FMN biosynthesis in Pseudomonas moorei

Class: Cofactor biosynthesis. Proteins placed by automatic annotation (unreviewed entries).

Sub-pathway: FMN from riboflavin (ATP route)
Step 1 of 1: riboflavin kinase (EC 2.7.1.26); FAD synthase (EC 2.7.7.2). Genes: SAMN04490195_4664 (A0A1H1HY64)
  riboflavin + ATP = FMN + ADP + H(+) [RHEA:14357]
  FMN + ATP + H(+) = FAD + diphosphate [RHEA:17237]
